Glycogen metabolism in Atlanticothrix silvestris CENA357

Class: Glycan biosynthesis. Proteins placed by automatic annotation (unreviewed entries).

Other members. Genes: I8751_07395 (A0A8J7HH17)
